One subsystem of AGORA2 Oceanobacillus jeddahense S5, a genome-scale metabolic model of Oceanobacillus jeddahense S5, version 2.01: 4 reactions and 5 genes.
Reactions are grouped by the subsystem they have in other AGORA2 strains.

1. Adenine Phosphoribosyltransferase, EC 2.4.2.7, 2.4.2.8
   Adenine + 5-Phospho-alpha-D-ribose 1-diphosphate => AMP + Diphosphate  (cytoplasm)
   Genes: BN986_RS01215 or BN986_RS15255

2. Guanine Phosphoribosyltransferase, EC 2.4.2.22, 2.4.2.7, 2.4.2.8
   Guanine + 5-Phospho-alpha-D-ribose 1-diphosphate => GMP + Diphosphate  (cytoplasm)
   Genes: BN986_RS00105

3. Hypoxanthine Phosphoribosyltransferase (Hypoxanthine), EC 2.4.2.8
   Hypoxanthine + 5-Phospho-alpha-D-ribose 1-diphosphate => IMP + Diphosphate  (cytoplasm)
   Genes: BN986_RS00105

4. uracil phosphoribosyltransferase, EC 2.4.2.9
   5-Phospho-alpha-D-ribose 1-diphosphate + uracil => Diphosphate + UMP  (cytoplasm)
   Genes: (BN986_RS11265 or BN986_RS03535) and BN986_RS11265

Genes: BN986_RS01215, BN986_RS15255, BN986_RS00105, BN986_RS11265, BN986_RS03535

Subsystem: Nucleotide salvage pathway